LPS core biosynthesis in Leptospira ilyithenensis

Class: Bacterial outer membrane biogenesis. Proteins placed by automatic annotation (unreviewed entries).

Member: lipid IVA 3-deoxy-D-manno-octulosonic acid transferase (EC 2.4.99.12). Genes: EHS11_05215 (A0A4R9LQW3)
  lipid IVA (E. coli) + CMP-3-deoxy-beta-D-manno-octulosonate = alpha-Kdo-(2->6)-lipid IVA (E. coli) + CMP + H(+) [RHEA:28066]
